Polyketide sugar unit biosynthesis - Methylocystis hydrogenophila
KEGG pathway msc00523
Organism: Methylocystis hydrogenophila (Prokaryotes > Bacteria > Alphaproteobacteria > Methylocystis)
Genes are placed on KEGG's reference pathway by orthology. The organism may not use every step.
Class: Metabolism > Metabolism of terpenoids and polyketides

## dTDP-L-Rha biosynthesis, Glc-1P => dTDP-L-Rha (module M00793, partly present)
1) D-Glucose 1-phosphate => dTDP-glucose. Reaction R02328. No gene is listed for this step.
2) dTDP-glucose => dTDP-4-oxo-6-deoxy-D-glucose. dTDP-glucose <=> dTDP-4-oxo-6-deoxy-D-glucose + H2O (R06513, EC 4.2.1.46). Catalysed by dTDP-glucose 4,6-dehydratase: BN69_2086.
3) dTDP-4-oxo-6-deoxy-D-glucose <=> dTDP-4-dehydro-beta-L-rhamnose (R06514, EC 5.1.3.13). Catalysed by dTDP-4-dehydrorhamnose 3,5-epimerase: BN69_1217.
4) dTDP-4-dehydro-beta-L-rhamnose => dTDP-L-rhamnose. dTDP-L-rhamnose + NADP+ <=> dTDP-4-dehydro-beta-L-rhamnose + NADPH + H+ (R02777, EC 1.1.1.133). Catalysed by dTDP-4-dehydrorhamnose reductase: BN69_2504.

## Further reactions
* dTDP-6-deoxy-beta-L-talose <=> dTDP-L-rhamnose (R10279, EC 5.1.3.25). Catalysed by dTDP-L-rhamnose 4-epimerase: BN69_3018.

## Other genes on the map
* BN69_2091: dTDP-4-dehydrorhamnose reductase
